Organism: Streptococcus oralis subsp. dentisani. Proteins placed by automatic annotation (unreviewed entries).

Member: glycerol-3-phosphate dehydrogenase [NAD(P)(+)] (EC 1.1.1.94); glycerol-3-phosphate dehydrogenase (NAD(+)) (EC 1.1.1.8). Genes: gpsA (CYK16_09265, A0A2I1UC76)
  sn-glycerol 3-phosphate + NAD(+) = dihydroxyacetone phosphate + NADH + H(+) [RHEA:11092]
  sn-glycerol 3-phosphate + NADP(+) = dihydroxyacetone phosphate + NADPH + H(+) [RHEA:11096]

Pathway: glycerophospholipid metabolism (membrane lipid metabolism) in Streptococcus oralis subsp. dentisani.
